L-leucine biosynthesis in Bordetella bronchiseptica RB50

Class: Amino-acid biosynthesis. Proteins placed by automatic annotation (unreviewed entries).

Sub-pathway: L-leucine from 3-methyl-2-oxobutanoate
Step 1 of 4: 2-isopropylmalate synthase (EC 2.3.3.13). Genes: leuA (BB4924, A0A0H3LYI5)
  3-methyl-2-oxobutanoate + acetyl-CoA + H2O = (2S)-2-isopropylmalate + CoA + H(+) [RHEA:21524]
Step 2 of 4: 3-isopropylmalate dehydratase (EC 4.2.1.33). Genes: leuC (BB1016, A0A0H3LJT8), leuD (BB1015, A0A0H3LNI4), leuC (BB2817, A0A0H3LP86)
  (2R,3S)-3-isopropylmalate = (2S)-2-isopropylmalate [RHEA:32287]
Step 4 of 4: branched-chain-amino-acid transaminase (EC 2.6.1.42). Genes: BB3792 (A0A0H3LZ33)
  L-leucine + 2-oxoglutarate = 4-methyl-2-oxopentanoate + L-glutamate [RHEA:18321]
  L-isoleucine + 2-oxoglutarate = (S)-3-methyl-2-oxopentanoate + L-glutamate [RHEA:24801]
  L-valine + 2-oxoglutarate = 3-methyl-2-oxobutanoate + L-glutamate [RHEA:24813]
Step 4 of 4: branched-chain-amino-acid transaminase (EC 2.6.1.42). Genes: ilvE (BB3986, A0A0H3LRI0)
  L-valine + 2-oxoglutarate = 3-methyl-2-oxobutanoate + L-glutamate [RHEA:24813]
  L-isoleucine + 2-oxoglutarate = (S)-3-methyl-2-oxopentanoate + L-glutamate [RHEA:24801]
  L-leucine + 2-oxoglutarate = 4-methyl-2-oxopentanoate + L-glutamate [RHEA:18321]
